Organism: Streptomyces montanus. Proteins placed by automatic annotation (unreviewed entries).

Sub-pathway: CO(2) and NH(3) from urea (urease route)
Step 1 of 1: urease (EC 3.5.1.5). Genes: ureA (FE633_22015, A0A5R9FJF5), ureB (FE633_22010, A0A5R9FPC9), ureC (FE633_22005, A0A5R9FWX4)
  urea + 2 H2O + H(+) = hydrogencarbonate + 2 NH4(+) [RHEA:20557]

Pathway: urea degradation (nitrogen metabolism) in Streptomyces montanus.
